Phenylalanine metabolism in Eikenella glucosivorans
Subsystem of 2766967.3 (emmamglass/ProbioticsAndWomensHealth), a genome-scale metabolic model of Eikenella glucosivorans. It holds 10 reactions and 16 genes.
The model file names no subsystems; reactions are grouped by the subsystem or pathway that their identifiers have in BiGG, VMH, KEGG or MetaCyc, so a group may be only a fragment of its pathway.
Identifiers like pstg:E8M01_31325 are KEGG genes, often of other species, which seem to stand in for this genome's matching genes.

- (3S)-3-Hydroxyadipyl-CoA ⇌ 5-Carboxy-2-pentenoyl-CoA + H2O in the cytosol. 2,3-Dehydroadipyl-Coa Hydratase (EC 4.2.1.17), encoded by pstg:E8M01_31325 or dex:HWD60_13890.
- Acetyl-CoA + Succinyl-CoA ⇌ 3-Oxoadipyl-CoA + CoA in the cytosol. Succinyl-CoA:acetyl-CoA C-acyltransferase (EC 2.3.1.-, 2.3.1.16, 2.3.1.174), encoded by abut:Ami103574_04925.
- L-Glutamate + Phenylpyruvate ⇌ 2-Oxoglutarate + L-Phenylalanine in the cytosol. Phenylalanine Transaminase (EC 2.6.1.1, 2.6.1.5, 2.6.1.57), encoded by ecor:SAMEA4412678_1631.
- Caffeoyl-CoA + S-Adenosyl-L-methionine ⇌ Feruloyl-CoA + S-Adenosyl-homocysteine + H+ in the cytosol. Caffeoyl-CoA O-methyltransferase (EC 2.1.1.104), encoded by opr:Ocepr_0065 or npu:Npun_R3683.
- (E)-Cinnamate + NADH + H+ ⇌ Phenylpropanoate + NAD in the cytosol. Phenylpropanoate:NAD+ delta2-oxidoreductase (EC 1.3.1.31), encoded by nth:Nther_1849.
- 2-Phenylacetamide + H2O + H+ ⇌ NH3 + PACT in the cytosol. 2-phenylacetamide amidohydrolase (EC 3.5.1.4), encoded by lagg:B0E33_10030 or vei:Veis_0353.
- PACT + ATP + CoA → Phenylacetyl-CoA + PPi + AMP + 2 H+ in the cytosol. Phenylacetate-Coa Ligase (EC 6.2.1.30), encoded by dalk:DSCA_28400 or hau:Haur_0374 or dov:DSCO28_35770.
- H2O + Phenylacetyl-CoA → 2-phenylacetate + CoA + H+ in the cytosol. R09840 (EC 3.1.2.-), encoded by naj:B1756_09055 or kak:Kalk_00680.
- NADPH + O2 + H+ + Phenylacetyl-CoA → 2-(1,2-Epoxy-1,2-dihydrophenyl)acetyl-CoA + H2O + NADP in the cytosol. Phenylacetyl-Coa:Oxygen Oxidoreductase (1,2-Epoxidizing) (EC 1.14.13.149), encoded by pcz:PCL1606_12460.
- Phenethylamine + H2O + O2 → alpha-Tolualdehyde + NH3 + H2O2 in the cytosol. Aminephen-Rxn.P (EC 1.4.3.21, 1.4.3.4, 1.4.3.6), encoded by sulz:C1J03_22220.

Genes: pstg:E8M01_31325, dex:HWD60_13890, dalk:DSCA_28400, hau:Haur_0374, dov:DSCO28_35770, naj:B1756_09055, kak:Kalk_00680, pcz:PCL1606_12460, abut:Ami103574_04925, ecor:SAMEA4412678_1631, opr:Ocepr_0065, npu:Npun_R3683, nth:Nther_1849, lagg:B0E33_10030, vei:Veis_0353, sulz:C1J03_22220